One subsystem of Path2Models BMID000000140726, a genome-scale metabolic model of Thalassiosira pseudonana CCMP1335: 16 reactions and 15 genes.
The model assigns no subsystems; reactions are grouped by the KEGG pathway of their KEGG reaction, so a group may be only a fragment of its pathway. Arrows are two-way because the pipeline did not curate directions.

1. Acetyl-CoA:acetyl-CoA C-acetyltransferase, EC 2.3.1.16, 2.3.1.9
   CoA + acetoacetyl-CoA(4-) <-> 2 acetyl-CoA(4-)  (intracellular)
   Genes: AAT1_1 [THAPSDRAFT_28651]

2. malonyl-CoA carboxy-lyase (acetyl-CoA-forming), EC 4.1.1.9
   H(+) + malonyl-CoA(5-) <-> CO(2) + acetyl-CoA(4-)  (intracellular)
   Genes: THAPSDRAFT_2525

3. 3-Oxopropanoate:NAD+ oxidoreductase (decarboxylating, CoA-acetylating), EC 1.2.1.-, 1.2.1.18, 1.2.1.27
   CoA + 3-oxopropanoate + NAD(+) <-> NADH(2-) + CO(2) + acetyl-CoA(4-)  (intracellular)
   Genes: THAPSDRAFT_25495

4. 3-Oxopropanoate:NADP+ oxidoreductase (decarboxylating, CoA-acetylating), EC 1.2.1.-, 1.2.1.18
   CO(2) + acetyl-CoA(4-) + NADPH <-> CoA + 3-oxopropanoate + NADP(+)  (intracellular)
   Genes: THAPSDRAFT_25495

5. 3-oxopropanoate:NADP+ oxidoreductase (CoA-malonylating), EC 1.2.1.-, 1.2.1.18, 1.2.1.75
   H(+) + malonyl-CoA(5-) + NADPH <-> CoA + 3-oxopropanoate + NADP(+)  (intracellular)
   Genes: THAPSDRAFT_25495

6. Acetyl-CoA:carbon-dioxide ligase (ADP-forming), EC 6.4.1.2
   H(+) + malonyl-CoA(5-) + ADP + phosphate <-> acetyl-CoA(4-) + ATP + bicarbonate  (intracellular)
   Genes: THAPSDRAFT_12234 or ACC [THAPS_6770]

7. Propanoyl-CoA:carbon-dioxide ligase (ADP-forming), EC 6.4.1.3
   H(+) + (S)-methylmalonyl-CoA(5-) + ADP + phosphate <-> ATP + bicarbonate + propionyl-CoA(4-)  (intracellular)
   Genes: THAPSDRAFT_263480 or PCC1 [THAPSDRAFT_32789]

8. (S)-Methylmalonate semialdehyde:NAD+ oxidoreductase (CoA-propanoylating), EC 1.2.1.27
   CoA + NAD(+) + (S)-methylmalonate semialdehyde <-> NADH(2-) + CO(2) + propionyl-CoA(4-)  (intracellular)
   Genes: THAPSDRAFT_25495

9. 3-Oxopropanoate:NAD+ oxidoreductase (decarboxylating, CoA-acetylating), EC 1.2.1.18
   H(+) + NADH(2-) + (R)-methylmalonyl-CoA(5-) <-> CoA + NAD(+) + (S)-methylmalonate semialdehyde  (intracellular)
   Genes: THAPSDRAFT_25495

10. Propionyladenylate:CoA propionyltransferase, EC 6.2.1.1, 6.2.1.17
   H(+) + AMP + propionyl-CoA(4-) <-> CoA + propanoyl-AMP(1-)  (intracellular)
   Genes: ACS2_2 [THAPSDRAFT_270246] or ACAS2 [THAPSDRAFT_34187]

11. ATP:propanoate adenylyltransferase, EC 2.8.3.1, 6.2.1.1, 6.2.1.17
   H(+) + ATP + propionate <-> diphosphate(3-) + propanoyl-AMP(1-)  (intracellular)
   Genes: ACS2_2 [THAPSDRAFT_270246] or ACAS2 [THAPSDRAFT_34187]

12. 3-Hydroxypropionyl-CoA hydro-lyase, EC 4.2.1.116, 4.2.1.17
   H2O + acryloyl-CoA(4-) <-> 3-hydroxypropanoyl-CoA(4-)  (intracellular)
   Genes: THAPSDRAFT_26365 or THAPSDRAFT_34511

13. R03158, EC 3.1.2.4
   H(+) + CoA + 3-hydroxypropanoate <-> 3-hydroxypropanoyl-CoA(4-) + H2O  (intracellular)
   Genes: THAPSDRAFT_261905

14. Succinate:CoA ligase (ADP-forming), EC 6.2.1.4, 6.2.1.5
   ADP + phosphate + succinyl-CoA(5-) <-> CoA + succinate(2-) + ATP  (intracellular)
   Genes: SCS1 [THAPSDRAFT_31362] or SCS2 [THAPSDRAFT_411]

15. Succinate:CoA ligase (GDP-forming), EC 6.2.1.4
   H(+) + CoA + succinate(2-) + GTP <-> GDP(2-) + phosphate + succinyl-CoA(5-)  (intracellular)
   Genes: SCS1 [THAPSDRAFT_31362] or SCS2 [THAPSDRAFT_411]

16. (R)-Methylmalonyl-CoA CoA-carbonylmutase, EC 5.4.99.2
   succinyl-CoA(5-) <-> (R)-methylmalonyl-CoA(5-)  (intracellular)
   Genes: MCM1 [THAPSDRAFT_33685]

Subsystem: Propanoate metabolism